Vitamin B6 metabolism in Bdellovibrio bacteriovorus str Tiberius
Subsystem of AGORA2 Bdellovibrio bacteriovorus str Tiberius, a genome-scale metabolic model of Bdellovibrio bacteriovorus str Tiberius, version 2.01. It holds 7 reactions and 4 genes.

1. Erythrose 4-phosphate dehydrogenase (E4PD), EC 1.2.1.72
   D-Erythrose 4-phosphate + H2O + NAD+ <-> 4-Phospho-D-erythronate + 2 H+ + NADH  (cytosol)
   Genes: BDT_RS04915

2. pyridoxine 5-phosphate synthase (PDX5PSYN), EC 2.6.99.2
   3-Amino-2-oxopropyl phosphate + 1-deoxy-D-xylulose 5-phosphate -> 2 H2O + H+ + Pyridoxine 5-phosphate + phosphate  (cytosol)
   Genes: BDT_RS09585

3. Pyridoxine 5-Phosphate Oxidase (PDX5PO), EC 1.4.3.5
   O2 + Pyridoxine 5-phosphate -> Hydrogen peroxide + Pyridoxal 5-phosphate  (cytosol)
   Genes: BDT_RS12510

4. pyridoxine 5-phosphate oxidase (anaerboic (PDX5PO2), EC 1.4.3.5
   NAD+ + Pyridoxine 5-phosphate -> H+ + NADH + Pyridoxal 5-phosphate  (cytosol)

5. NAD-dependent threonine 4-phosphate dehydrogenase (PHTHRDH), EC 1.1.1.262
   NAD+ + O-Phospho-4-hydroxy-L-threonine <-> 2-Amino-3-oxo-4-phosphonooxybutyrate + H+ + NADH  (cytosol)
   Genes: BDT_RS00075

6. Pyridoxine biosynthesis glutamine amidotransferase (PLPS), EC 2.4.2.-
   Glyceraldehyde 3-phosphate + L-glutamine + D-ribulose 5-phosphate(2-) -> L-glutamate + 3 H2O + H+ + phosphate + Pyridoxal 5-phosphate  (cytosol)

7. Pyridoxamine 5-Phosphate Oxidase (PYAM5POr), EC 1.4.3.5
   H2O + O2 + Pyridoxamine 5-phosphate -> Hydrogen peroxide + Ammonium + Pyridoxal 5-phosphate  (cytosol)
   Genes: BDT_RS12510

Genes: BDT_RS04915, BDT_RS12510, BDT_RS09585, BDT_RS00075